TCA cycle in Jiangella muralis DSM 45357
Subsystem of EMBL GEMs Jiangella muralis DSM 45357, a genome-scale metabolic model of Jiangella muralis DSM 45357. It holds 4 reactions and 7 genes.
The model file names no subsystems; reactions are grouped by the subsystem or pathway that their identifiers have in BiGG, VMH, KEGG or MetaCyc, so a group may be only a fragment of its pathway.

1. 2-oxoglutarate synthase (rev) (OOR3r), EC 1.2.7.3
   2-Oxoglutarate + CoA + H+ + Oxidized ferredoxin -> CO2 + Succinyl-CoA + Reduced ferredoxin  (cytosol)

2. Pyruvate carboxylase (PC), EC 6.4.1.1
   ATP + Bicarbonate + Pyruvate -> ADP + H+ + Oxaloacetate + Phosphate  (cytosol)
   Genes: WP_053202801.1 or WP_053203111.1 or WP_053203518.1 or WP_083459352.1

3. Pyruvate dehydrogenase (dihydrolipoamide dehydrogenase) reversible (PDHcr), EC 1.8.1.4
   NAD+ + Dihydrolipoamide -> H+ + NADH + Lipoamide  (cytosol)
   Genes: WP_053205156.1 or (WP_053206994.1 and WP_053207526.1)

4. Oxoglutarate dehydrogenase (lipoamide) (AKGDa), EC 1.2.4.2
   2-Oxoglutarate + H+ + Lipoamide <-> CO2 + S Succinyldihydrolipoamide  (cytosol)

Genes: WP_053202801.1, WP_053203111.1, WP_053203518.1, WP_083459352.1, WP_053205156.1, WP_053206994.1, WP_053207526.1